Phospholipid metabolism in Kitasatospora gansuensis

Class: Lipid metabolism. Proteins placed by automatic annotation (unreviewed entries).

Member: CDP-diacylglycerol--glycerol-3-phosphate 1-phosphatidyltransferase (EC 2.7.8.5). Genes: F4556_002120 (A0A7W7S9W5)
  a CDP-1,2-diacyl-sn-glycerol + sn-glycerol 3-phosphate = a 1,2-diacyl-sn-glycero-3-phospho-(1'-sn-glycero-3'-phosphate) + CMP + H(+) [RHEA:12593]
Other members. Genes: F4556_006349 (A0A7W7SI03)
